Proline degradation in Methylocaldum marinum S8

Genome GCF_003584645.1 (Gammaproteobacteria); 2 of 2 orthologous groups present.

- AdhE, Succinate-semialdehyde dehydrogenase (COG1012; EC 1.2.1.16): sS8_RS03925 (WP_119632607.1, 492 aa), sS8_RS06870 (WP_119628995.1, 454 aa), sS8_RS10495 (WP_119629603.1, 968 aa), sS8_RS16850 (WP_119630665.1, 521 aa), sS8_RS17005 (WP_119630711.1, 481 aa)
- PutA, Proline dehydrogenase (COG0506; EC 1.5.5.2): sS8_RS10495 (WP_119629603.1, 968 aa)
